Protoporphyrin-IX biosynthesis in Chrysemys picta bellii

Class: Porphyrin-containing compound metabolism. Proteins placed by automatic annotation (unreviewed entries).

Sub-pathway: 5-aminolevulinate from glycine
Step 1 of 1: 5-aminolevulinate synthase (EC 2.3.1.37). Genes: ALAS1 (A0A8C3HUP8)
  succinyl-CoA + glycine + H(+) = 5-aminolevulinate + CO2 + CoA [RHEA:12921]

Sub-pathway: coproporphyrinogen-III from 5-aminolevulinate
Step 1 of 4: porphobilinogen synthase (EC 4.2.1.24). Genes: ALAD (A0A8C3I3S8)
  2 5-aminolevulinate = porphobilinogen + 2 H2O + H(+) [RHEA:24064]
Step 2 of 4: hydroxymethylbilane synthase (EC 2.5.1.61). Genes: HMBS (A0A8C3FBT2)
  4 porphobilinogen + H2O = hydroxymethylbilane + 4 NH4(+) [RHEA:13185]
Step 3 of 4: uroporphyrinogen-III synthase (EC 4.2.1.75). Genes: UROS (A0A8C3J0L2)
  hydroxymethylbilane = uroporphyrinogen III + H2O [RHEA:18965]
Step 4 of 4: uroporphyrinogen decarboxylase (EC 4.1.1.37). Genes: UROD (A0A8C3FC92)
  uroporphyrinogen III + 4 H(+) = coproporphyrinogen III + 4 CO2 [RHEA:19865]
  uroporphyrinogen I + 4 H(+) = coproporphyrinogen I + 4 CO2 [RHEA:31239]

Sub-pathway: protoporphyrinogen-IX from coproporphyrinogen-III (O2 route)
Step 1 of 1: coproporphyrinogen oxidase (EC 1.3.3.3). Genes: CPOX (A0A8C3I9V2)
  coproporphyrinogen III + O2 + 2 H(+) = protoporphyrinogen IX + 2 CO2 + 2 H2O [RHEA:18257]

Sub-pathway: protoporphyrin-IX from protoporphyrinogen-IX
Step 1 of 1: protoporphyrinogen oxidase (EC 1.3.3.4). Genes: PPOX (A0A8C3FQC3)
  protoporphyrinogen IX + 3 O2 = protoporphyrin IX + 3 H2O2 [RHEA:25576]
